NAD(+) biosynthesis in Neiella marina

Class: Cofactor biosynthesis. Proteins placed by automatic annotation (unreviewed entries).

Sub-pathway: iminoaspartate from L-aspartate (oxidase route)
Step 1 of 1: L-aspartate oxidase (EC 1.4.3.16). Genes: nadB (GCM10011369_15660, A0A8J2U4K6)
  L-aspartate + O2 = iminosuccinate + H2O2 [RHEA:25876]

Sub-pathway: quinolinate from iminoaspartate
Step 1 of 1: quinolinate synthase (EC 2.5.1.72). Genes: nadA (GCM10011369_17750, A0A8J2XPE9)
  iminosuccinate + dihydroxyacetone phosphate = quinolinate + phosphate + 2 H2O + H(+) [RHEA:25888]

Sub-pathway: nicotinate D-ribonucleotide from quinolinate
Step 1 of 1: nicotinate-nucleotide diphosphorylase (carboxylating) (EC 2.4.2.19). Genes: GCM10011369_15490 (A0A8J2XNS8)
  nicotinate beta-D-ribonucleotide + CO2 + diphosphate = quinolinate + 5-phospho-alpha-D-ribose 1-diphosphate + 2 H(+) [RHEA:12733]

Sub-pathway: deamido-NAD(+) from nicotinate D-ribonucleotide
Step 1 of 1: nicotinate-nucleotide adenylyltransferase (EC 2.7.7.18). Genes: nadD (GCM10011369_20780, A0A8J2U5H4)
  nicotinate beta-D-ribonucleotide + ATP + H(+) = deamido-NAD(+) + diphosphate [RHEA:22860]

Sub-pathway: NAD(+) from deamido-NAD(+) (L-Gln route)
Step 1 of 1: NAD(+) synthase (glutamine-hydrolyzing) (EC 6.3.5.1). Genes: nadE (GCM10011369_10780, A0A8J2U3G3)
  deamido-NAD(+) + L-glutamine + ATP + H2O = L-glutamate + AMP + diphosphate + NAD(+) + H(+) [RHEA:24384]
